ABC transporters - Desulfitobacterium nosdiversum
KEGG pathway dns02010
Organism: Desulfitobacterium nosdiversum (Prokaryotes > Bacteria > Clostridia > Desulfitobacterium)
Derived from the reference map by orthology, which does not show that the pathway is active here.
Only part of this genome's gene assignments is listed here.
Class: Environmental Information Processing > Membrane transport

Genes
  ftsE (ACHOLT_04360): cell division transport system ATP-binding protein [K09812]
  abc-f (ACHOLT_17675): lincosamide and streptogramin A transport system ATP-binding/permease protein [K19350]
